RNA processing > organelle machinery > pre-mRNA splicing > plastidial RNA splicing > group-II intron splicing
Trochodendron aralioides, MapMan bin assignment (PLAZA 5.0)

Identifier: 16.11.4.1.1
Parent bin: RNA processing > organelle machinery > pre-mRNA splicing > plastidial RNA splicing
Child terms with annotated genes: RNA processing > organelle machinery > pre-mRNA splicing > plastidial RNA splicing > group-II intron splicing > cPTH splicing factor (2); RNA processing > organelle machinery > pre-mRNA splicing > plastidial RNA splicing > group-II intron splicing > splicing factor (WSL4) (3); RNA processing > organelle machinery > pre-mRNA splicing > plastidial RNA splicing > group-II intron splicing > splicing factor (PBF2) (1); RNA processing > organelle machinery > pre-mRNA splicing > plastidial RNA splicing > group-II intron splicing > ribonuclease (RNC1) (2); RNA processing > organelle machinery > pre-mRNA splicing > plastidial RNA splicing > group-II intron splicing > RNA helicase (ISE2) (1); RNA processing > organelle machinery > pre-mRNA splicing > plastidial RNA splicing > group-II intron splicing > basal splicing factor (WTF1) (1); RNA processing > organelle machinery > pre-mRNA splicing > plastidial RNA splicing > group-II intron splicing > basal splicing factor (RH3) (1); RNA processing > organelle machinery > pre-mRNA splicing > plastidial RNA splicing > group-II intron splicing > splicing factor (mTERF4) (2); RNA processing > organelle machinery > pre-mRNA splicing > plastidial RNA splicing > group-II intron splicing > splicing factor (THA8) (1); RNA processing > organelle machinery > pre-mRNA splicing > plastidial RNA splicing > group-II intron splicing > CRS2-CAF splicing factor complexes (2)

RNA processing > organelle machinery > pre-mRNA splicing > plastidial RNA splicing > group-II intron splicing > cPTH splicing factor (2):
TAR374G1258, TAR622G1268

RNA processing > organelle machinery > pre-mRNA splicing > plastidial RNA splicing > group-II intron splicing > splicing factor (WSL4) (3):
TAR628G0153, TAR381G0861, TAR152G0001

RNA processing > organelle machinery > pre-mRNA splicing > plastidial RNA splicing > group-II intron splicing > splicing factor (PBF2) (1):
- TAR636G0074

RNA processing > organelle machinery > pre-mRNA splicing > plastidial RNA splicing > group-II intron splicing > ribonuclease (RNC1) (2):
- TAR625G0225
- TAR628G0943

RNA processing > organelle machinery > pre-mRNA splicing > plastidial RNA splicing > group-II intron splicing > RNA helicase (ISE2) (1):
TAR622G0260

RNA processing > organelle machinery > pre-mRNA splicing > plastidial RNA splicing > group-II intron splicing > basal splicing factor (WTF1) (1):
TAR636G2230

RNA processing > organelle machinery > pre-mRNA splicing > plastidial RNA splicing > group-II intron splicing > basal splicing factor (RH3) (1):
TAR365G0324

RNA processing > organelle machinery > pre-mRNA splicing > plastidial RNA splicing > group-II intron splicing > splicing factor (mTERF4) (2):
- TAR365G0295
- TAR636G0072

RNA processing > organelle machinery > pre-mRNA splicing > plastidial RNA splicing > group-II intron splicing > splicing factor (THA8) (1):
TAR369G0223

RNA processing > organelle machinery > pre-mRNA splicing > plastidial RNA splicing > group-II intron splicing > CRS2-CAF splicing factor complexes (2):
TAR371G0286, TAR624G0236
